Phytic acid biosynthesis

Organism: Daucus carota
Source: Plant Reactome R-DCA-9640027; GO: myo-inositol hexakisphosphate biosynthetic process (GO:0010264)

Inferred computationally, by protein orthology, from the curated rice pathway; names of forms and residue numbers follow that pathway's proteins.

Part of: Secondary metabolism
Contains the pathways:
- Phytic acid biosynthesis (lipid-independent)

Members (sub-pathways included) (8): DCAR_032177, LOC108196860, LOC108205361, LOC108209750, LOC108210045, LOC108211360, LOC108213312, LOC108228045